Organism: Crossiella cryophila. Proteins placed by automatic annotation (unreviewed entries).

Member: ribonucleoside-diphosphate reductase (EC 1.17.4.1). Genes: HNR67_004192 (A0A7W7CBH1), HNR67_004193 (A0A7W7CBK7)
  a 2'-deoxyribonucleoside 5'-diphosphate + [thioredoxin]-disulfide + H2O = a ribonucleoside 5'-diphosphate + [thioredoxin]-dithiol [RHEA:23252]

Pathway: DNA replication (genetic information processing) in Crossiella cryophila.
